Organism: Arabidopsis thaliana
Source: PlantRegMap
Method: promoter motif matches that lie in conserved elements or pass the FunTFBS conservation filter

Targets with a functional binding site (FunTFBS) (37):
LDOX, SCPL15, PLC1, WDR5b, AT3G45420, ABIL1, AT5G55132, AT2G02960, AT5G16880, EXO70C1, AT5G16870, AT5G25050, PP2C5, EXO70F1, LARP6a, AT3G15518, CRK29, EXO70B1, CYP59, AT2G21160, MYB3R-3, MPK1, AT1G53710, IDL1, AT5G55131,
AT1G74780, 2A6, AT1G19240, BGLU46, CNX5, GRX4, AHP5, VSR5, HSL1, LHT2, AT1G26650, AT3G27110

Targets with a motif in a conserved element (183):
AT1G49032, AT3G61300, PSY1R, AT1G15530, AT1G67850, AT1G32385, VAD1, AT2G15670, AT2G32380, AT3G13880, AT5G01970, NSL1, GTE7, AT4G23895, AT2G01990, AT1G20040, AT3G01830, BRIZ1, AT5G66530, ORP1A, AT4G28480, SULTR3;5, AT1G62590, AT2G18010, AT1G74440,
AT5G04980, AT2G45730, AT5G62420, RBK2, AT1G70209, AT4G40011, AT3G47000, AT5G44090, AT4G38820, AT1G12990, AT5G42510, EMB3101, AT3G21351, AT1G59910, HB17, AT4G14490, SPI, MIR780, AT3G03610, AT1G80510, AT5G41590, PHT4;6, PPa4, AT5G39020, AT1G71530,
AT2G42170, AT1G10865, DAN1, SLAH4, AT4G02250, AT1G03370, AT1G17450, PPC4, AT1G07520, TOC75-III, AT5G66070, AT5G67455, QSOX1, AT1G61370, XBAT33, RBL7, AT1G11925, SYP131, YUC9, AT5G13610, CHX16, NdhS, PEX11D, AT5G07040, AT5G66270,
AT2G20760, AT1G05220, AT3G60860, AT4G37860, PSD2, PCB2, AT2G47200, AT3G02270, AT4G24090, AT3G46760, AT5G11970, EMB2766, AT5G47740, ATMG00300, TT12, NAC102, GCL2, AT5G05310, AT1G14260, AT4G04221, RAV2, AT2G47640, AT2G47210, AT5G62150, AT3G13335,
AT5G44290, IRX14-L, AT1G80130, APA1, LHT7, AT1G59570, AT5G57580, AT5G14530, AL3, AT3G51360, AT5G63200, AT5G14050, AMY2, AT3G11640, GMD1, MYB12, AT2G43140, PA200, XLG2, RLP52, AT5G67010, AT3G01820, PUB17, NAC032, AT1G72120,
GSO2, AT5G57760, AT2G21230, NHX4, AT5G28660, OXS3, AT3G22845, CYP721A1, AT3G54804, CYCD3;3, HA2, CRK26, AT5G01980, AT5G53050, MPK2, AT3G09430, AT1G75230, AT3G29430, GLP5, AT3G60590, AT1G71350, AT3G01920, PHT3;1, AT4G27740, AT5G67220,
BAS1, HYD1, AT5G12120, GL2, AT4G36105, AT4G20770, AT1G76120, ELF4-L4, AT4G24100, AT3G46750, AT2G13665, AT2G23450, AT1G08310, NAC052, AT4G14500, IAA19, RPS2, AT1G50410, RLP2, AtVEX1, AT4G33985, TLP1, AT3G62780, AT5G58720, AT3G28670,
MKK2, AT4G22850, AT5G05330, AT4G33590, AT2G27660, GSO1, AT1G69350, AT3G03000

Regulon: WRKY12 targets
Transcription factor gene: AT2G44745
Family: WRKY
Product: WRKY family transcription factor
